Polypeptide chain elongation in Fusobacterium gonidiaformans 3-1-5R

Class: Protein biosynthesis. Proteins placed by automatic annotation (unreviewed entries).

Other members. Genes: efp (FSBG_01135, E5BGL5)
